D-serine degradation

Organism: Brassica rapa ssp. Pekinensis
Source: ChinesecabbageCyc enzyme list, placed on PMN pathways by enzyme name (computationally predicted pathway/genome database)

Identifier: PWY0-1535
Pathway class: D-Amino Acid Degradation
Part of: D-serine metabolism
Linked pathways: D-serine -> serine racemization
Evidence in the reference record: experimental

Steps:
1. D-serine => 2-aminoprop-2-enoate + H2O (RXN-15581)
   no enzyme is linked to this step in the database
2. 2-aminoprop-2-enoate => 2-iminopropanoate (RXN-15124; spontaneous)
3. 2-iminopropanoate + H2O => pyruvate + ammonium (EC 3.5.99.10; RXN-15127; spontaneous)
   enzyme: 2-iminopropanoate deaminase, encoded by BRAA03G039810.3.5C, BRAA05G027800.3.5C, BRAA01G028990.3.5C, BRAA01G034260.3.5C, BRAA01G034270.3.5C

Genes (5): BRAA03G039810.3.5C, BRAA05G027800.3.5C, BRAA01G028990.3.5C, BRAA01G034260.3.5C, BRAA01G034270.3.5C
